Pathway: Riboflavin metabolism - Candidatus Electrothrix communis
KEGG pathway ecom00740
Organism: Candidatus Electrothrix communis (Prokaryotes > Bacteria > Thermodesulfobacteriota > Electrothrix)
Projected from a reference pathway through KEGG orthologs, so not all of it need apply to this organism.
Class: Metabolism > Metabolism of cofactors and vitamins

Riboflavin biosynthesis, plants and bacteria, GTP => riboflavin/FMN/FAD (module M00125, partly present)
1. GTP => 2,5-Diamino-6-(5-phospho-D-ribosylamino)pyrimidin-4(3H)-one. GTP + 4 H2O <=> Formate + 2,5-Diamino-6-(5-phospho-D-ribosylamino)pyrimidin-4(3H)-one + 2 Orthophosphate (R00425, EC 3.5.4.25). Catalysed by 3,4-dihydroxy 2-butanone 4-phosphate synthase / GTP cyclohydrolase II: QTN59_14630.
2. 2,5-Diamino-6-(5-phospho-D-ribosylamino)pyrimidin-4(3H)-one => 5-Amino-6-(5'-phosphoribosylamino)uracil. 2,5-Diamino-6-(5-phospho-D-ribosylamino)pyrimidin-4(3H)-one + H2O <=> 5-Amino-6-(5'-phosphoribosylamino)uracil + Ammonia (R03459, EC 3.5.4.26). Catalysed by diaminohydroxyphosphoribosylaminopyrimidine deaminase / 5-amino-6-(5-phosphoribosylamino)uracil reductase: ribD (QTN59_14165).
3. 5-Amino-6-(5'-phosphoribosylamino)uracil => 5-Amino-6-(5'-phospho-D-ribitylamino)uracil. 5-Amino-6-(5'-phospho-D-ribitylamino)uracil + NADP+ <=> 5-Amino-6-(5'-phosphoribosylamino)uracil + NADPH + H+ (R03458, EC 1.1.1.193). Catalysed by diaminohydroxyphosphoribosylaminopyrimidine deaminase / 5-amino-6-(5-phosphoribosylamino)uracil reductase: ribD.
4. 5-Amino-6-(5'-phospho-D-ribitylamino)uracil => 5-Amino-6-(1-D-ribitylamino)uracil. Reaction R07280. No gene is listed for this step.
5. New starting compound: D-Ribulose 5-phosphate => L-3,4-Dihydroxybutan-2-one 4-phosphate. D-Ribulose 5-phosphate <=> L-3,4-Dihydroxybutan-2-one 4-phosphate + Formate (R07281, EC 4.1.99.12). Catalysed by 3,4-dihydroxy 2-butanone 4-phosphate synthase / GTP cyclohydrolase II: QTN59_14630.
6. 5-Amino-6-(1-D-ribitylamino)uracil + L-3,4-Dihydroxybutan-2-one 4-phosphate => 6,7-Dimethyl-8-(D-ribityl)lumazine. 5-Amino-6-(1-D-ribitylamino)uracil + L-3,4-Dihydroxybutan-2-one 4-phosphate <=> 6,7-Dimethyl-8-(D-ribityl)lumazine + 2 H2O + Orthophosphate (R04457, EC 2.5.1.78). Catalysed by 6,7-dimethyl-8-ribityllumazine synthase: ribE (QTN59_14525).
7. 6,7-Dimethyl-8-(D-ribityl)lumazine => Riboflavin. 2 6,7-Dimethyl-8-(D-ribityl)lumazine <=> Riboflavin + 5-Amino-6-(1-D-ribitylamino)uracil (R00066, EC 2.5.1.9). Catalysed by riboflavin synthase: QTN59_14625.
8. Riboflavin => FMN. ATP + Riboflavin <=> ADP + FMN (R00549, EC 2.7.1.26). Catalysed by riboflavin kinase / FMN adenylyltransferase: QTN59_16880.
9. FMN => FAD. ATP + FMN <=> Diphosphate + FAD (R00161, EC 2.7.7.2). Catalysed by riboflavin kinase / FMN adenylyltransferase: QTN59_16880.

Further reactions
* Dimethylallyl phosphate + Reduced FMN => Prenylated FMNH2. Dimethylallyl phosphate + Reduced FMN <=> Prenylated FMNH2 + Orthophosphate (R11225, EC 2.5.1.129). Catalysed by flavin prenyltransferase: QTN59_01365.
* Dimethylallyl diphosphate => Dimethylallyl phosphate. Dimethylallyl diphosphate + H2O <=> Dimethylallyl phosphate + Orthophosphate (R12896, EC 3.6.1.-). Catalysed by ADP-ribose diphosphatase: QTN59_11415.

Compounds on the reference map, across all species
FAD; GTP; FMN; D-Ribulose 5-phosphate; Dimethylallyl diphosphate; Riboflavin; Ribitol; Reduced riboflavin; 5-Amino-6-(5'-phosphoribosylamino)uracil; 2,5-Diamino-6-(5-phospho-D-ribosylamino)pyrimidin-4(3H)-one; FADH2; Prenol; Lumichrome; Reduced FMN; Dimethylbenzimidazole; 6,7-Dimethyl-8-(D-ribityl)lumazine; 5-Amino-6-(5'-phospho-D-ribitylamino)uracil; 5-Amino-6-(1-D-ribitylamino)uracil; 7-Hydroxy-6-methyl-8-ribityllumazine; L-3,4-Dihydroxybutan-2-one 4-phosphate; 2-Amino-5-formylamino-6-(5-phospho-D-ribosylamino)pyrimidin-4(3H)-one; 2,5-Diamino-6-(5-phospho-D-ribitylamino)pyrimidin-4(3H)-one; Dimethylallyl phosphate; Prenylated FMNH2

Related pathways
* Pentose phosphate pathway; Pentose and glucuronate interconversions; Purine metabolism; Porphyrin metabolism; Terpenoid backbone biosynthesis
